A KEGG organism pathway
Organism: Methanobrevibacter ruminantium (Prokaryotes > Archaea > Methanobacteriota > Methanobrevibacter)
Derived from the reference map by orthology, which does not show that the pathway is active here.

Reaction sequence 1 (genes listed for only part of it):
(1) 2-Oxoglutarate + Enzyme N6-(lipoyl)lysine => [Dihydrolipoyllysine-residue succinyltransferase] S-succinyldihydrolipoyllysine. Reaction R00621 then R03316 or R01700. No gene is listed for this step.
(2) [Dihydrolipoyllysine-residue succinyltransferase] S-succinyldihydrolipoyllysine <=> Succinyl-CoA + Enzyme N6-(dihydrolipoyl)lysine. Reaction R02570. No gene is listed for this step.
(3) Enzyme N6-(dihydrolipoyl)lysine <=> Enzyme N6-(lipoyl)lysine. Enzyme N6-(dihydrolipoyl)lysine + NAD+ <=> Enzyme N6-(lipoyl)lysine + NADH + H+ (R07618, EC 1.8.1.4). Catalysed by dihydrolipoyl dehydrogenase: gor1 (mru_0472).
- Alternative to steps 1-2: 2-Oxoglutarate <=> Succinyl-CoA. 2 Reduced ferredoxin + Succinyl-CoA + CO2 + 2 H+ <=> 2 Oxidized ferredoxin + 2-Oxoglutarate + CoA (R01197, EC 1.2.7.11, 1.2.7.3). Catalysed by 2-oxoglutarate/2-oxoacid ferredoxin oxidoreductase subunit alpha: korA (mru_1828); 2-oxoglutarate/2-oxoacid ferredoxin oxidoreductase subunit beta: korB (mru_1827); 2-oxoglutarate ferredoxin oxidoreductase subunit delta: korD (mru_1829); 2-oxoglutarate ferredoxin oxidoreductase subunit gamma: korC (mru_1826).
(4) Succinyl-CoA <=> Succinate. ATP + Succinate + CoA <=> ADP + Orthophosphate + Succinyl-CoA (R00405, EC 6.2.1.5). Catalysed by succinyl-CoA synthetase alpha subunit: sucD (mru_1091); succinyl-CoA synthetase beta subunit: sucC (mru_1824).
(5) Succinate <=> Fumarate. Reaction R02164. No gene is listed for this step.
(6) Fumarate <=> (S)-Malate. (S)-Malate <=> Fumarate + H2O (R01082, EC 4.2.1.2). Catalysed by fumarate hydratase subunit alpha: fumA1 (mru_0556), fumA2 (mru_0690); fumarate hydratase subunit beta: fumA4 (mru_1895), fumA3 (mru_0841).
(7) (S)-Malate <=> Oxaloacetate. (S)-Malate + NAD+ <=> Oxaloacetate + NADH + H+ (R00342, EC 1.1.1.37). Catalysed by malate dehydrogenase: mdh (mru_1255).

Further reactions:
- Pyruvate <=> Acetyl-CoA. 2 Reduced ferredoxin + Acetyl-CoA + CO2 + 2 H+ <=> 2 Oxidized ferredoxin + Pyruvate + CoA (R01196, EC 1.2.7.1, 1.2.7.11). Catalysed by pyruvate ferredoxin oxidoreductase alpha subunit: porA (mru_0550); pyruvate ferredoxin oxidoreductase beta subunit: porB (mru_0551); pyruvate ferredoxin oxidoreductase delta subunit: porD (mru_0549); pyruvate ferredoxin oxidoreductase gamma subunit: porC (mru_0548); 2-oxoglutarate/2-oxoacid ferredoxin oxidoreductase subunit alpha: korA; 2-oxoglutarate/2-oxoacid ferredoxin oxidoreductase subunit beta: korB.
- Pyruvate => Oxaloacetate. ATP + Pyruvate + HCO3- <=> ADP + Orthophosphate + Oxaloacetate (R00344, EC 6.4.1.1). Catalysed by pyruvate carboxylase subunit A: pycA (mru_0847); pyruvate carboxylase subunit B: pycB (mru_1888).

The pathway described above: Citrate cycle (TCA cycle) - Methanobrevibacter ruminantium
KEGG pathway mru00020
Class: Metabolism > Carbohydrate metabolism

Modules complete in this genome:
- Pyruvate oxidation, pyruvate => acetyl-CoA (M00307)
